# Chlamydia psittaci LS-2202

Carbohydrate-active enzymes of this genome, by CAZy family (locus or protein name [GenBank protein]).
Taxonomy ID: 83554
Lineage: cellular organisms; Bacteria; Pseudomonadati; PVC group; Chlamydiota; Chlamydiia; Chlamydiales; Chlamydiaceae; Chlamydia/Chlamydophila group; Chlamydia
Glycoside Hydrolases (GH) in 5 proteins; GlycosylTransferases (GT) in 8 proteins; Carbohydrate Esterases (CE) in 1 proteins; Carbohydrate-Binding Modules (CBM) in 5 proteins

GH77 (1): R3P00_05000 [XOT92049.1]
GH171 (1): R3P00_02505 [XOT91592.1]
GHnc (1): R3P00_00905 [XOT92226.1]
GT5 (1): R3P00_01680 (GlgA) [XOT92363.1]
GT19 (1): R3P00_01540 (LpxB) [XOT92341.1]
GT28 (1): R3P00_01880 (MurG) [XOT92401.1]
GT30 (1): R3P00_00620 (WaaA) [XOT92174.1]
GT35 (1): R3P00_00015 [XOT92068.1]
GT44 (1): R3P00_00455 [XOT92146.1]
GT119 (2): R3P00_02085 [XOT92435.1]; R3P00_01885 (FtsW) [XOT92402.1]
CE11 (1): R3P00_03135 (LpxC) [XOT91706.1]
CBM48+GH13 (1): R3P00_04755 [XOT92005.1]
CBM50 (2): R3P00_03450 [XOT91765.1]; R3P00_02480 [XOT91588.1]
CBM50+CBM50 (1): R3P00_01890 [XOT92403.1]
CBMnc+GH13 (1): R3P00_04070 (GlgB) [XOT91878.1]